# Trex2
Organism: Mus musculus (translated from human by orthology)
Evidence: text mining, prediction, high-throughput screens or automatic expansion of pathway diagrams; not curated as such by hand
Identifier: Q9R1A9
Protein name: Three prime repair exonuclease 2

Text-mined or predicted regulation:
Transcription factors without a cited paper, each regulates transcription of Trex2: Ctcf, Stat1, Tp53 [PAZAR, DoRothEA confidence D]